A KEGG organism pathway
Organism: Xenorhabdus doucetiae (Prokaryotes > Bacteria > Enterobacteria > Xenorhabdus)
Genes are placed on KEGG's reference pathway by orthology. The organism may not use every step.

Reactions:
Succinate <=> Fumarate. Quinone + Succinate <=> Hydroquinone + Fumarate (R02164, EC 1.3.5.1). Catalysed by succinate dehydrogenase flavoprotein subunit: sdhA (XDD1_1340); succinate dehydrogenase iron-sulfur subunit: sdhB (XDD1_1341); succinate dehydrogenase cytochrome b subunit: sdhC (XDD1_1338); succinate dehydrogenase membrane anchor subunit: sdhD (XDD1_1339); succinate dehydrogenase flavoprotein subunit: frdA (XDD1_3590); succinate dehydrogenase iron-sulfur subunit: frdB (XDD1_3591); succinate dehydrogenase subunit C: frdC (XDD1_3592).
Butanal => Butanoyl-CoA. Butanal + CoA + NAD+ <=> Butanoyl-CoA + NADH + H+ (R01172, EC 1.2.1.10). Catalysed by acetaldehyde dehydrogenase / alcohol dehydrogenase: adhE (XDD1_2236).
Crotonoyl-CoA <=> (S)-3-Hydroxybutanoyl-CoA. (S)-3-Hydroxybutanoyl-CoA <=> Crotonoyl-CoA + H2O (R03026, EC 4.2.1.17). Catalysed by enoyl-CoA hydratase: paaF (XDD1_3923); 3-hydroxyacyl-CoA dehydrogenase / enoyl-CoA hydratase / 3-hydroxybutyryl-CoA epimerase: fadJ (XDD1_2622); 3-hydroxyacyl-CoA dehydrogenase / enoyl-CoA hydratase / 3-hydroxybutyryl-CoA epimerase / enoyl-CoA isomerase: fadB (XDD1_3188).
(S)-3-Hydroxybutanoyl-CoA <=> Acetoacetyl-CoA. (S)-3-Hydroxybutanoyl-CoA + NAD+ <=> Acetoacetyl-CoA + NADH + H+ (R01975, EC 1.1.1.35). Catalysed by 3-hydroxyacyl-CoA dehydrogenase / enoyl-CoA hydratase / 3-hydroxybutyryl-CoA epimerase: fadJ; 3-hydroxyacyl-CoA dehydrogenase / enoyl-CoA hydratase / 3-hydroxybutyryl-CoA epimerase / enoyl-CoA isomerase: fadB.
(S)-3-Hydroxybutanoyl-CoA <=> Acetoacetyl-CoA. (S)-3-Hydroxybutanoyl-CoA + NADP+ <=> Acetoacetyl-CoA + NADPH + H+ (R01976, EC 1.1.1.157). Catalysed by 3-hydroxybutyryl-CoA dehydrogenase: xcnB (XDD1_1792), hbd (XDD1_2708), paaH (XDD1_3925).
(S)-3-Hydroxybutanoyl-CoA <=> (R)-3-Hydroxybutanoyl-CoA (R03276, EC 5.1.2.3). Catalysed by 3-hydroxyacyl-CoA dehydrogenase / enoyl-CoA hydratase / 3-hydroxybutyryl-CoA epimerase: fadJ; 3-hydroxyacyl-CoA dehydrogenase / enoyl-CoA hydratase / 3-hydroxybutyryl-CoA epimerase / enoyl-CoA isomerase: fadB.
Maleic acid <=> Fumarate (R01087, EC 5.2.1.1). Catalysed by maleate isomerase: XDD1_0586.

Compounds on the reference map, across all species:
Pyruvate; Acetyl-CoA; L-Glutamate; 2-Oxoglutarate; Succinate; Succinyl-CoA; Fumarate; Methanol; Butanoyl-CoA; Acetoacetate; Acetone; Succinate semialdehyde; Butanoic acid; Acetoacetyl-CoA; 4-Aminobutanoate; (S)-3-Hydroxy-3-methylglutaryl-CoA; (R)-Malate; Diacetyl; (R)-Acetoin; Crotonoyl-CoA; 4-Hydroxybutanoic acid; (R)-3-Hydroxybutanoate; (S)-3-Hydroxybutanoyl-CoA; Maleic acid; Butanal; (S)-Acetoin; Propan-2-ol; Vinylacetyl-CoA; Glutaconyl-1-CoA; Butanoylphosphate; 2-Hydroxyglutarate; (R,R)-Butane-2,3-diol; (S,S)-Butane-2,3-diol; 2-Hydroxyglutaryl-CoA; (R)-3-Hydroxybutanoyl-CoA; (R)-3-((R)-3-Hydroxybutanoyloxy)butanoate; (S)-2-Acetolactate; 1-Butanol; Poly-beta-hydroxybutyrate; 3-Butynoate; 3-Butyn-1-al; 3-Butyn-1-ol; 4-Hydroxybutyryl-CoA; Methyl acetate; meso-2,3-Butanediol; Propane; Butane

Name of this pathway: Butanoate metabolism - Xenorhabdus doucetiae
KEGG pathway xdo00650
Class: Metabolism > Carbohydrate metabolism

Modules complete in this genome:
GABA (gamma-Aminobutyrate) shunt (M00027)

Related pathways:
Glycolysis / Gluconeogenesis; Citrate cycle (TCA cycle); Alanine, aspartate and glutamate metabolism; Arginine and proline metabolism; Pyruvate metabolism; Vitamin B6 metabolism
